Organism: Acetoanaerobium sticklandii DSM 519, genome GCF_000196455.1 (Clostridia); 21 of 21 orthologous groups of one pathway present.

- RpsA, Ribosomal protein S1 (COG0539): CLOST_RS07490 (WP_013361678.1, 358 aa)
- RpsB, Ribosomal protein S2 (COG0052): CLOST_RS08640 (WP_013361918.1, 248 aa)
- RpsC, Ribosomal protein S3 (COG0092): CLOST_RS11030 (WP_013362404.1, 263 aa)
- RpsD, Ribosomal protein S4 or related protein (COG0522): CLOST_RS00925 (WP_013360375.1, 192 aa), CLOST_RS10920 (WP_013362383.1, 207 aa)
- RpsE, Ribosomal protein S5 (COG0098): CLOST_RS10975 (WP_013362393.1, 168 aa)
- RpsF, Ribosomal protein S6 (COG0360): CLOST_RS13025 (WP_013362777.1, 95 aa)
- RpsG, Ribosomal protein S7 (COG0049): CLOST_RS11105 (WP_013362420.1, 156 aa)
- RpsH, Ribosomal protein S8 (COG0096): CLOST_RS10990 (WP_013362396.1, 132 aa)
- RpsI, Ribosomal protein S9 (COG0103): CLOST_RS10875 (WP_013362373.1, 130 aa)
- RpsJ, Ribosomal protein S10 (COG0051): CLOST_RS11065 (WP_013362411.1, 103 aa)
- RpsK, Ribosomal protein S11 (COG0100): CLOST_RS10925 (WP_013362384.1, 132 aa)
- RpsL, Ribosomal protein S12 (COG0048): CLOST_RS11110 (WP_013362421.1, 140 aa)
- RpsM, Ribosomal protein S13 (COG0099): CLOST_RS10930 (WP_013362385.1, 122 aa)
- RpsN, Ribosomal protein S14 (COG0199): CLOST_RS10995 (WP_013362397.1, 61 aa)
- RpsO, Ribosomal protein S15P/S13E (COG0184): CLOST_RS08540 (WP_013361898.1, 87 aa)
- RpsP, Ribosomal protein S16 (COG0228): CLOST_RS08020 (WP_013361792.1, 80 aa)
- RpsQ, Ribosomal protein S17 (COG0186): CLOST_RS11015 (WP_013362401.1, 86 aa)
- RpsR, Ribosomal protein S18 (COG0238): CLOST_RS13015 (WP_013362775.1, 78 aa)
- RpsS, Ribosomal protein S19 (COG0185): CLOST_RS11040 (WP_013362406.1, 93 aa)
- RpsT, Ribosomal protein S20 (COG0268): CLOST_RS09125 (WP_013362016.1, 89 aa)
- RpsU, Ribosomal protein S21 (COG0828): CLOST_RS09045 (WP_005367905.1, 58 aa)

Pathway or system: Ribosome 30S subunit.
